A KEGG organism pathway
Organism: Nocardia asteroides (Prokaryotes > Bacteria > Actinomycetota > Nocardia)
Derived from the reference map by orthology, which does not show that the pathway is active here.

## Reaction sequence 1 (genes listed for only part of it)
1. Phosphoenolpyruvate + D-Erythrose 4-phosphate => 2-Dehydro-3-deoxy-D-arabino-heptonate 7-phosphate. Phosphoenolpyruvate + D-Erythrose 4-phosphate + H2O <=> 2-Dehydro-3-deoxy-D-arabino-heptonate 7-phosphate + Orthophosphate (R01826, EC 2.5.1.54). Catalysed by 3-deoxy-7-phosphoheptulonate synthase: aroG_1 (NCTC11293_01419), aroG_2 (NCTC11293_02780).
2. 2-Dehydro-3-deoxy-D-arabino-heptonate 7-phosphate => 3-Dehydroquinate. 2-Dehydro-3-deoxy-D-arabino-heptonate 7-phosphate <=> 3-Dehydroquinate + Orthophosphate (R03083, EC 4.2.3.4). Catalysed by 3-dehydroquinate synthase: aroB_2 (NCTC11293_04985); shikimate kinase / 3-dehydroquinate synthase: aroK (NCTC11293_04984).
3. 3-Dehydroquinate <=> 3-Dehydroshikimate. 3-Dehydroquinate <=> 3-Dehydroshikimate + H2O (R03084, EC 4.2.1.10). Catalysed by 3-dehydroquinate dehydratase II: aroQ (NCTC11293_00547).
4. 3-Dehydroshikimate <=> Shikimate. Reaction R02413. No gene is listed for this step.
5. Shikimate => Shikimate 3-phosphate. ATP + Shikimate <=> ADP + Shikimate 3-phosphate (R02412, EC 2.7.1.71). Catalysed by shikimate kinase / 3-dehydroquinate synthase: aroK.
6. Shikimate 3-phosphate <=> 5-O-(1-Carboxyvinyl)-3-phosphoshikimate. Phosphoenolpyruvate + Shikimate 3-phosphate <=> Orthophosphate + 5-O-(1-Carboxyvinyl)-3-phosphoshikimate (R03460, EC 2.5.1.19). Catalysed by 3-phosphoshikimate 1-carboxyvinyltransferase: aroA (NCTC11293_05871).
7. 5-O-(1-Carboxyvinyl)-3-phosphoshikimate => Chorismate. 5-O-(1-Carboxyvinyl)-3-phosphoshikimate <=> Chorismate + Orthophosphate (R01714, EC 4.2.3.5). Catalysed by chorismate synthase: aroC (NCTC11293_04983).

## Reaction sequence 2
1. Chorismate => Anthranilate. Chorismate + Ammonia <=> Anthranilate + Pyruvate + H2O (R00985, EC 4.1.3.27). Catalysed by anthranilate synthase component I: trpE (NCTC11293_02941). Alternatively: Chorismate + L-Glutamine <=> Anthranilate + Pyruvate + L-Glutamate (R00986, EC 4.1.3.27). Catalysed by anthranilate synthase component I: trpE.
2. Anthranilate <=> N-(5-Phospho-D-ribosyl)anthranilate. N-(5-Phospho-D-ribosyl)anthranilate + Diphosphate <=> Anthranilate + 5-Phospho-alpha-D-ribose 1-diphosphate (R01073, EC 2.4.2.18). Catalysed by anthranilate phosphoribosyltransferase: trpD (NCTC11293_02773).
3. N-(5-Phospho-D-ribosyl)anthranilate <=> 1-(2-Carboxyphenylamino)-1-deoxy-D-ribulose 5-phosphate (R03509, EC 5.3.1.24). Catalysed by phosphoribosylanthranilate isomerase: trpF_1 (NCTC11293_02620), trpF_2 (NCTC11293_02771); phosphoribosyl isomerase A: priA_1 (NCTC11293_02922).
4. 1-(2-Carboxyphenylamino)-1-deoxy-D-ribulose 5-phosphate <=> Indoleglycerol phosphate. 1-(2-Carboxyphenylamino)-1-deoxy-D-ribulose 5-phosphate <=> Indoleglycerol phosphate + CO2 + H2O (R03508, EC 4.1.1.48). Catalysed by indole-3-glycerol phosphate synthase: trpC (NCTC11293_02943).
5. Indoleglycerol phosphate <=> L-Tryptophan. L-Serine + Indoleglycerol phosphate <=> L-Tryptophan + D-Glyceraldehyde 3-phosphate + H2O (R02722, EC 4.2.1.20). Catalysed by tryptophan synthase alpha chain: trpA (NCTC11293_02945); tryptophan synthase beta chain: trpB (NCTC11293_02944).

## Reaction sequence 3
1. Chorismate <=> Prephenate (R01715, EC 5.4.99.5). Catalysed by chorismate mutase: NCTC11293_06370.
2. Prephenate => Phenylpyruvate. Prephenate <=> Phenylpyruvate + H2O + CO2 (R01373, EC 4.2.1.51). Catalysed by prephenate dehydratase: pheA (NCTC11293_00851).
3. Phenylpyruvate <=> L-Phenylalanine. L-Phenylalanine + 2-Oxoglutarate <=> Phenylpyruvate + L-Glutamate (R00694, EC 2.6.1.9). Catalysed by histidinol-phosphate aminotransferase: pat_1 (NCTC11293_00423), hisC_1 (NCTC11293_00566), pat_2 (NCTC11293_00972), hisC_2 (NCTC11293_02596), hisC_3 (NCTC11293_02914).

## Reaction sequence 4
1. Chorismate <=> Prephenate. Reaction R01715 (NCTC11293_06370), as in step 1 of reaction sequence 3.
2. Prephenate <=> 3-(4-Hydroxyphenyl)pyruvate. Prephenate + NAD+ <=> 3-(4-Hydroxyphenyl)pyruvate + CO2 + NADH + H+ (R01728, EC 1.3.1.12). Catalysed by prephenate dehydrogenase: tyrC (NCTC11293_00986).
3. 3-(4-Hydroxyphenyl)pyruvate <=> L-Tyrosine. L-Tyrosine + 2-Oxoglutarate <=> 3-(4-Hydroxyphenyl)pyruvate + L-Glutamate (R00734, EC 2.6.1.9). Catalysed by histidinol-phosphate aminotransferase: pat_1, hisC_1, pat_2, hisC_2, hisC_3.

## Further reactions
* L-Arogenate => L-Phenylalanine. L-Arogenate <=> L-Phenylalanine + H2O + CO2 (R00691, EC 4.2.1.51). Catalysed by prephenate dehydratase: pheA.
* Indoleglycerol phosphate <=> Indole. Indoleglycerol phosphate <=> Indole + D-Glyceraldehyde 3-phosphate (R02340, EC 4.2.1.20). Catalysed by tryptophan synthase alpha chain: trpA; tryptophan synthase beta chain: trpB.
* Indole => L-Tryptophan. L-Serine + Indole <=> L-Tryptophan + H2O (R00674, EC 4.2.1.20). Catalysed by tryptophan synthase alpha chain: trpA; tryptophan synthase beta chain: trpB.
* L-Phenylalanine => L-Tyrosine. Tetrahydrobiopterin + L-Phenylalanine + Oxygen <=> Dihydrobiopterin + L-Tyrosine + H2O (R01795, EC 1.14.16.1). Catalysed by phenylalanine-4-hydroxylase: phhA (NCTC11293_01788).

The pathway described above: Phenylalanine, tyrosine and tryptophan biosynthesis - Nocardia asteroides
KEGG pathway nad00400
Class: Metabolism > Amino acid metabolism
